Purine metabolism in Saccharibacillus sacchari DSM 19268
Subsystem of EMBL GEMs Saccharibacillus sacchari DSM 19268, a genome-scale metabolic model of Saccharibacillus sacchari DSM 19268. It holds 4 reactions and 5 genes.
The model file names no subsystems; reactions are grouped by the subsystem or pathway that their identifiers have in BiGG, VMH, KEGG or MetaCyc, so a group may be only a fragment of its pathway.

- Allantoin [extracellular space] + H+ [extracellular space] <=> Allantoin [cytosol] + H+ [cytosol]. Allantoin transport in via proton symport, encoded by WP_037288864.1 or WP_037290774.1.
- ATP + Deoxyadenosine => ADP + DAMP + H+ in the cytosol. Deoxyadenosine kinase (EC 2.7.1.76), encoded by WP_037284255.1.
- ATP + Deoxyguanosine => ADP + DGMP + H+ in the cytosol. Deoxyguanosine kinase (EC 2.7.1.113, 2.7.1.145, 2.7.1.74), encoded by WP_037284258.1.
- ATP + IDP => ADP + ITP in the cytosol. Nucleoside diphosphate kinase  ATPIDP (EC 2.7.4.6), encoded by WP_037289254.1.

Genes: WP_037288864.1, WP_037290774.1, WP_037284255.1, WP_037284258.1, WP_037289254.1